Uracil degradation via oxidative pathway in Planotetraspora silvatica

Class: Pyrimidine metabolism. Proteins placed by automatic annotation (unreviewed entries).

Sub-pathway: malonate and urea from uracil
Step 2 of 3: barbiturase (EC 3.5.2.1). Genes: Psi02_25650 (A0A8J3UMU2)
  barbiturate + H2O = 3-oxo-3-ureidopropanoate [RHEA:18653]
